Selenocompound metabolism - Alteromonas stellipolaris R10SW13
KEGG pathway aaw00450
Organism: Alteromonas stellipolaris R10SW13 (Prokaryotes > Bacteria > other Gammaproteobacteria > Alteromonas)
Derived from the reference map by orthology, which does not show that the pathway is active here.
Class: Metabolism > Metabolism of other amino acids

Reactions:
L-Selenocysteine => L-Alanine + Hydrogen selenide. L-Selenocysteine + Reduced acceptor <=> Hydrogen selenide + L-Alanine + Acceptor (R03599, EC 4.4.1.16). Catalysed by cysteine desulfurase / selenocysteine lyase: AVL56_13710.
Selenate => Adenylyl selenate. ATP + Selenate <=> Diphosphate + Adenylyl selenate (R04929, EC 2.7.7.4). Catalysed by sulfate adenylyltransferase subunit 1: AVL56_09275; sulfate adenylyltransferase subunit 2: AVL56_09260.
L-Selenocystathionine => Selenohomocysteine. L-Selenocystathionine + H2O <=> Selenohomocysteine + Ammonia + Pyruvate (R04941, EC 4.4.1.13). Catalysed by cysteine-S-conjugate beta-lyase: AVL56_05475, AVL56_15965.
Selenohomocysteine => L-Selenomethionine. Selenohomocysteine + 5-Methyltetrahydropteroyltri-L-glutamate <=> L-Selenomethionine + Tetrahydropteroyltri-L-glutamate (R09365, EC 2.1.1.13, 2.1.1.14). Catalysed by 5-methyltetrahydrofolate--homocysteine methyltransferase: AVL56_09975; 5-methyltetrahydropteroyltriglutamate--homocysteine methyltransferase: AVL56_06270.
L-Selenomethionine => Selenomethionyl-tRNA(Met). ATP + L-Selenomethionine + tRNA(Met) <=> AMP + Diphosphate + Selenomethionyl-tRNA(Met) (R04773, EC 6.1.1.10). Catalysed by methionyl-tRNA synthetase: metG (AVL56_12430).
Selenite => Hydrogen selenide. Hydrogen selenide + 3 NADP+ + 3 H2O <=> Selenite + 3 NADPH + 5 H+ (R03596, EC 1.8.1.9). Catalysed by thioredoxin reductase (NADPH): AVL56_06545.
Methylselenic acid => Methaneselenol. 2 NADPH + 2 H+ + Methylselenic acid <=> 2 NADP+ + 2 H2O + Methaneselenol (R09372, EC 1.8.1.9). Catalysed by thioredoxin reductase (NADPH): AVL56_06545.
